Protein neddylation in Thermochaetoides thermophila DSM 1495

Class: Protein modification. Proteins placed by automatic annotation (unreviewed entries).

Other members. Genes: CTHT_0033830 (G0S5W2), CTHT_0057060 (G0SCF8)
